Succinyl-CoA degradation in Myotis brandtii

Class: Ketone metabolism. Proteins placed by automatic annotation (unreviewed entries).

Sub-pathway: acetoacetyl-CoA from succinyl-CoA
Step 1 of 1: 3-oxoacid CoA-transferase (EC 2.8.3.5). Genes: D623_10025449 (S7NCY6), D623_10012295 (S7PYY2)
  a 3-oxo acid + succinyl-CoA = a 3-oxoacyl-CoA + succinate [RHEA:24564]
  acetoacetate + succinyl-CoA = acetoacetyl-CoA + succinate [RHEA:25480]
